Cationic antimicrobial peptide (CAMP) resistance - Clostridium scatologenes
KEGG pathway csq01503
Organism: Clostridium scatologenes (Prokaryotes > Bacteria > Clostridia > Clostridium)
Projected from a reference pathway through KEGG orthologs, so not all of it need apply to this organism.
Class: Human Diseases > Drug resistance: antimicrobial

## Genes
* CSCA_2928: cell wall hydrolase/autolysin [K01448; EC 3.5.1.28]
* CSCA_4323: N-acetylmuramoyl-L-alanine amidase CwlD [K01448; EC 3.5.1.28]
* CSCA_5254: cell wall hydrolase/autolysin [K01448; EC 3.5.1.28]
* CSCA_3996: cell wall hydrolase/autolysin [K01448; EC 3.5.1.28]
* CSCA_3098: N-acetylmuramoyl-L-alanine amidase [K01448; EC 3.5.1.28]
* CSCA_3848: cell wall hydrolase/autolysin [K01448; EC 3.5.1.28]
* CSCA_5297: cell wall-binding protein [K01448; EC 3.5.1.28]
* CSCA_4226: 2-alkenal reductase [K04771; EC 3.4.21.107]
* CSCA_3500: 2-alkenal reductase [K04771; EC 3.4.21.107]
